MapMan bin: RNA processing > RNA 5'-end capping > mRNA cap methyltransferase
Species: Sorghum bicolor
Database: MapMan bin assignment (PLAZA 5.0)
Identifier: 16.1.2
Parent bin: RNA processing > RNA 5'-end capping

Genes assigned to this bin (3):
- LOC8062919 (mRNA cap guanine-N7 methyltransferase 1)
- LOC8069685 (mRNA cap guanine-N7 methyltransferase 1)
- LOC8082859 (mRNA cap guanine-N7 methyltransferase 2)
